A KEGG organism pathway
Organism: Desulfomicrobium baculatum (Prokaryotes > Bacteria > Thermodesulfobacteriota > Desulfomicrobium)
Derived from the reference map by orthology, which does not show that the pathway is active here.

[Reaction sequence 1]
Step 1: 5-(2-Hydroxyethyl)-4-methylthiazole => 4-Methyl-5-(2-phosphooxyethyl)thiazole. ATP + 5-(2-Hydroxyethyl)-4-methylthiazole <=> ADP + 4-Methyl-5-(2-phosphooxyethyl)thiazole (R04448, EC 2.7.1.50). Catalysed by hydroxyethylthiazole kinase: Dbac_0930.
Step 2: New starting compound: 4-Amino-5-hydroxymethyl-2-methylpyrimidine => 4-Amino-2-methyl-5-(phosphooxymethyl)pyrimidine. ATP + 4-Amino-5-hydroxymethyl-2-methylpyrimidine <=> ADP + 4-Amino-2-methyl-5-(phosphooxymethyl)pyrimidine (R03471, EC 2.7.1.49). Catalysed by hydroxymethylpyrimidine/phosphomethylpyrimidine kinase: Dbac_0928.
Step 3: 4-Amino-2-methyl-5-(phosphooxymethyl)pyrimidine => 4-Amino-5-hydroxymethyl-2-methylpyrimidine diphosphate. ATP + 4-Amino-2-methyl-5-(phosphooxymethyl)pyrimidine <=> ADP + 4-Amino-5-hydroxymethyl-2-methylpyrimidine diphosphate (R04509, EC 2.7.4.7). Catalysed by hydroxymethylpyrimidine/phosphomethylpyrimidine kinase: Dbac_0928.
Step 4: 4-Amino-5-hydroxymethyl-2-methylpyrimidine diphosphate + 4-Methyl-5-(2-phosphooxyethyl)thiazole => Thiamin monophosphate. 4-Amino-5-hydroxymethyl-2-methylpyrimidine diphosphate + 4-Methyl-5-(2-phosphooxyethyl)thiazole <=> Diphosphate + Thiamin monophosphate (R03223, EC 2.5.1.3). Catalysed by thiamine-phosphate pyrophosphorylase: Dbac_0773, Dbac_0929.

[Reaction sequence 2 (genes listed for only part of it)]
Step 1: Sulfur-carrier protein => Adenylyl-[sulfur-carrier protein]. Sulfur-carrier protein + ATP <=> Adenylyl-[sulfur-carrier protein] + Diphosphate (R07459, EC 2.7.7.73). Catalysed by sulfur carrier protein ThiS adenylyltransferase: Dbac_0774.
Step 2: Adenylyl-[sulfur-carrier protein] => Thiocarboxy-[sulfur-carrier protein]. Reaction R07461. No gene is listed for this step.
Step 3: New starting compound: L-Tyrosine => Iminoglycine. L-Tyrosine + S-Adenosyl-L-methionine + Reduced acceptor <=> Iminoglycine + 4-Cresol + 5'-Deoxyadenosine + L-Methionine + Acceptor (R10246, EC 4.1.99.19). Catalysed by 2-iminoacetate synthase: Dbac_0775.
Step 4: 1-Deoxy-D-xylulose 5-phosphate + Iminoglycine + Thiocarboxy-[sulfur-carrier protein] => 2-[(2R,5Z)-2-Carboxy-4-methylthiazol-5(2H)-ylidene]ethyl phosphate. 1-Deoxy-D-xylulose 5-phosphate + Iminoglycine + Thiocarboxy-[sulfur-carrier protein] <=> 2-[(2R,5Z)-2-Carboxy-4-methylthiazol-5(2H)-ylidene]ethyl phosphate + Sulfur-carrier protein + 2 H2O (R10247, EC 2.8.1.10). Catalysed by thiazole synthase: Dbac_0776.
Step 5: 2-[(2R,5Z)-2-Carboxy-4-methylthiazol-5(2H)-ylidene]ethyl phosphate => 2-(2-Carboxy-4-methylthiazol-5-yl)ethyl phosphate. Reaction R09977. No gene is listed for this step.
Step 6: New starting compound: Aminoimidazole ribotide => 4-Amino-2-methyl-5-(phosphooxymethyl)pyrimidine. Reaction R03472. No gene is listed for this step.
Step 7: 4-Amino-2-methyl-5-(phosphooxymethyl)pyrimidine => 4-Amino-5-hydroxymethyl-2-methylpyrimidine diphosphate. Reaction R04509 (Dbac_0928), as in step 3 of reaction sequence 1.
Step 8: 4-Amino-5-hydroxymethyl-2-methylpyrimidine diphosphate + 2-(2-Carboxy-4-methylthiazol-5-yl)ethyl phosphate => Thiamin monophosphate. 4-Amino-5-hydroxymethyl-2-methylpyrimidine diphosphate + 2-(2-Carboxy-4-methylthiazol-5-yl)ethyl phosphate <=> Thiamin monophosphate + Diphosphate + CO2 (R10712, EC 2.5.1.3). Catalysed by thiamine-phosphate pyrophosphorylase: Dbac_0773, Dbac_0929.
Step 9: Thiamin monophosphate => Thiamin diphosphate. Reaction R00617. No gene is listed for this step.

[Further reactions]
* Thiamin monophosphate => Thiamine. Thiamin monophosphate + H2O <=> Thiamine + Orthophosphate (R02135, EC 3.1.3.100). Catalysed by ribosome biogenesis GTPase / thiamine phosphate phosphatase: Dbac_0600.
* Thiamine => Thiamin diphosphate. ATP + Thiamine <=> AMP + Thiamin diphosphate (R00619, EC 2.7.6.2). Catalysed by thiamine pyrophosphokinase: Dbac_3421.
* Thiamin diphosphate => Thiamin monophosphate. Thiamin diphosphate + H2O <=> Thiamin monophosphate + Orthophosphate (R00615, EC 3.6.1.-). Catalysed by ribosome biogenesis GTPase / thiamine phosphate phosphatase: Dbac_0600.
* Thiamin diphosphate => Thiamin triphosphate. Thiamin diphosphate + ADP <=> Thiamin triphosphate + AMP (R11319, EC 2.7.4.3). Catalysed by adenylate kinase: Dbac_0784.
* D-Glyceraldehyde 3-phosphate + Pyruvate => 1-Deoxy-D-xylulose 5-phosphate. Pyruvate + D-Glyceraldehyde 3-phosphate <=> 1-Deoxy-D-xylulose 5-phosphate + CO2 (R05636, EC 2.2.1.7). Catalysed by 1-deoxy-D-xylulose-5-phosphate synthase: Dbac_0943.
* [Enzyme]-cysteine + L-Cysteine => [Enzyme]-S-sulfanylcysteine. [Enzyme]-cysteine + L-Cysteine <=> [Enzyme]-S-sulfanylcysteine + L-Alanine (R07460, EC 2.8.1.7). Catalysed by cysteine desulfurase: Dbac_0534.

[Compounds on the reference map, across all species]
NAD+; Pyridoxal phosphate; Pyruvate; Glycine; Thiamin diphosphate; L-Tyrosine; L-Cysteine; D-Glyceraldehyde 3-phosphate; Thiamine; Thiamin monophosphate; 4-Amino-5-hydroxymethyl-2-methylpyrimidine; Thiamine acetic acid; Thiamin triphosphate; Aminoimidazole ribotide; 5-(2-Hydroxyethyl)-4-methylthiazole; 4-Methyl-5-(2-phosphooxyethyl)thiazole; 4-Amino-2-methyl-5-(phosphooxymethyl)pyrimidine; 4-Amino-5-hydroxymethyl-2-methylpyrimidine diphosphate; Thiamine aldehyde; 1-Deoxy-D-xylulose 5-phosphate; Iminoglycine; Sulfur-carrier protein; [Enzyme]-cysteine; [Enzyme]-S-sulfanylcysteine; Adenylyl-[sulfur-carrier protein]; Thiocarboxy-[sulfur-carrier protein]; N-Formyl-4-amino-5-aminomethyl-2-methylpyrimidine; 2-[(2R,5Z)-2-Carboxy-4-methylthiazol-5(2H)-ylidene]ethyl phosphate; 2-(2-Carboxy-4-methylthiazol-5-yl)ethyl phosphate; 4-Amino-5-aminomethyl-2-methylpyrimidine; ADP-5-ethyl-4-methylthiazole-2-carboxylate

The pathway described above: Thiamine metabolism - Desulfomicrobium baculatum
KEGG pathway dba00730
Class: Metabolism > Metabolism of cofactors and vitamins

[Modules complete in this genome]
* Thiamine salvage pathway, HMP/HET => TMP (M00899)

[Related pathways]
* Glycolysis / Gluconeogenesis; Purine metabolism; Glycine, serine and threonine metabolism; Cysteine and methionine metabolism; Phenylalanine, tyrosine and tryptophan biosynthesis; Vitamin B6 metabolism
